Quorum sensing - Nitratiruptor sp. SB155-2
KEGG pathway nis02024
Organism: Nitratiruptor sp. SB155-2 (Prokaryotes > Bacteria > Campylobacterota > Nitratiruptor)
Derived from the reference map by orthology, which does not show that the pathway is active here.
Class: Cellular Processes > Cellular community - prokaryotes

## Interactions and regulation (reference wiring, genes placed by orthology)
Key: -> activation, -| inhibition, => induced expression, =| repressed expression, --- binding, -+- dissociation, ..> indirect effect, -/- lost interaction, ... state change.
NIS_1601 [luxS] is linked to R-THMF (relation type not given)

## Genes
ribA (NIS_0359): GTP cyclohydrolase II [K01497; EC 3.5.4.25]
NIS_1184: 3-deoxy-7-phosphoheptulonate synthase, class II [K01626; EC 2.5.1.54]
trpE (NIS_1180): anthranilate synthase component I [K01657; EC 4.1.3.27]
NIS_0650: anthranilate synthase component II [K01658; EC 4.1.3.27]
NIS_0535: long-chain fatty-acid-CoA ligase [K01897; EC 6.2.1.3]
NIS_1522: peptide/nickel transport system ATP-binding protein [K02031]
NIS_1486: peptide/nickel transport system permease protein [K02033]
oppC (NIS_0996): peptide/nickel transport system permease protein [K02034]
NIS_1607: peptide/nickel transport system substrate-binding protein [K02035]
secA (NIS_0830): preprotein translocase subunit A [K03070; EC 7.4.2.8]
secE (NIS_0262): preprotein translocase subunit SecE [K03073]
NIS_1841: preprotein translocase subunit SecG [K03075]
secY (NIS_0242): preprotein translocase subunit SecY [K03076]
ffh (NIS_1505): signal recognition particle protein [K03106; EC 3.6.5.4]
NIS_1056: fused signal recognition particle receptor [K03110]
NIS_1467: preprotein translocase subunit YajC [K03210]
NIS_0881: YidC/Oxa1 family membrane protein insertase [K03217]
NIS_1601: autoinducer-2 production protein LuxS [K07173; EC 4.4.1.21]
NIS_0011: CRP/FNR family transcriptional regulator, cyclic AMP receptor protein [K10914]
NIS_0424: riboflavin biosynthesis protein RibG [K11752; EC 3.5.4.26, 1.1.1.193]
